UDP-N-acetyl-alpha-D-glucosamine biosynthesis in Oryza glaberrima

Class: Nucleotide-sugar biosynthesis. Proteins placed by automatic annotation (unreviewed entries).

Sub-pathway: N-acetyl-alpha-D-glucosamine 1-phosphate from alpha-D-glucosamine 6-phosphate (route I)
Step 1 of 2: glucosamine-phosphate N-acetyltransferase (EC 2.3.1.4). Genes: LOC127763273 (I1P3M6), LOC127784095 (I1QQ01)
  D-glucosamine 6-phosphate + acetyl-CoA = N-acetyl-D-glucosamine 6-phosphate + CoA + H(+) [RHEA:10292]
Step 2 of 2: phosphoacetylglucosamine mutase (EC 5.4.2.3). Genes: LOC127778384 (I1Q8T4)
  N-acetyl-alpha-D-glucosamine 1-phosphate = N-acetyl-D-glucosamine 6-phosphate [RHEA:23804]

Not placed at a step:
Other members. Genes: LOC127774615 (I1PX98)
